D-alanine biosynthesis in Hydrogenivirga caldilitoris

Class: Amino-acid biosynthesis. Proteins placed by automatic annotation (unreviewed entries).

Sub-pathway: D-alanine from L-alanine
Step 1 of 1: alanine racemase (EC 5.1.1.1). Genes: BCF55_1755 (A0A497XXF8)
  L-alanine = D-alanine [RHEA:20249]
